Retinol metabolism in Ictalurus punctatus

Class: Cofactor metabolism. Proteins placed by automatic annotation (unreviewed entries).

Member: NADP-retinol dehydrogenase (EC 1.1.1.300). Genes: rdh10a (A0A2D0PR53), rdh10b (A0A2D0T811)
  all-trans-retinol + NADP(+) = all-trans-retinal + NADPH + H(+) [RHEA:25033]
